MapMan bin: RNA processing > RNA modification > N6-threonylcarbamoylation > mitochondrial tRNA threonylcarbamoyl transferase
Species: Vanilla planifolia
Database: MapMan bin assignment (PLAZA 5.0)
Identifier: 16.5.2.3
Parent bin: RNA processing > RNA modification > N6-threonylcarbamoylation

Genes assigned to this bin (1):
- HPP92_000383
